Bifidobacterium longum subsp. infantis NLS
==========================================

Carbohydrate-active enzymes of this genome, by CAZy family (locus or protein name [GenBank protein]).
Taxonomy ID: 1682
Lineage: cellular organisms; Bacteria; Bacillati; Actinomycetota; Actinomycetes; Bifidobacteriales; Bifidobacteriaceae; Bifidobacterium; Bifidobacterium longum
Glycoside Hydrolases (GH) in 44 proteins; GlycosylTransferases (GT) in 22 proteins; Carbohydrate Esterases (CE) in 1 proteins; Carbohydrate-Binding Modules (CBM) in 4 proteins

GH1
  HUE59_04105 [UPT10906.1]
  HUE59_08675 [UPT11660.1]
GH2
  HUE59_01690 (fragment) [UPT12136.1]
  HUE59_04190 [UPT10922.1]
  HUE59_04100 [UPT10905.1]
GH3
  HUE59_01425 [UPT10449.1]
GH4
  HUE59_04860 [UPT11030.1]
GH5
  HUE59_04405 [UPT10957.1]
GH13
  HUE59_06460 [UPT11301.1]
  HUE59_03755 (fragment) [UPT12163.1]
  HUE59_00695 [UPT10331.1]
  HUE59_05710 [UPT11176.1]
  HUE59_04775 [UPT11015.1]
GH18
  HUE59_04890 [UPT11035.1]
GH20
  HUE59_04270 [UPT10938.1]
  HUE59_09025 [UPT11719.1]
GH25
  HUE59_10875 [UPT12270.1]
GH29
  HUE59_07210 [UPT11425.1]
  HUE59_06330 [UPT11277.1]
  HUE59_04200 [UPT10924.1]
GH32
  HUE59_09305 [UPT11771.1]
  HUE59_03790 [UPT10853.1]
GH33
  HUE59_08535 [UPT11636.1]
  HUE59_04245 [UPT10933.1]
GH36
  HUE59_04805 [UPT11021.1]
GH38
  HUE59_09690 [UPT11833.1]
  HUE59_09695 [UPT11834.1]
  HUE59_04840 [UPT11027.1]
GH42
  HUE59_02305 [UPT10603.1]
  HUE59_02885 [UPT12155.1]
GH43
  HUE59_08095 [UPT11562.1]
GH43+CBM91
  HUE59_08090 [UPT11561.1]
GH51
  HUE59_02165 [UPT12143.1]
GH53
  HUE59_07280 (fragment) [UPT11434.1]
GH77
  HUE59_05785 (MalQ) [UPT11187.1]
GH95
  HUE59_04195 [UPT10923.1]
GH112
  HUE59_03155 (GnpA) [UPT10749.1]
GH120
  HUE59_08105 [UPT11564.1]
GH125
  HUE59_09730 [UPT11841.1]
GH129
  HUE59_00305 [UPT10262.1]
GH184
  HUE59_00610 [UPT10315.1]
GHnc
  HUE59_02655 [UPT10664.1]
GT2
  HUE59_07885 [UPT11526.1]
  HUE59_04475 [UPT10968.1]
  HUE59_08985 [UPT11711.1]
  HUE59_04440 [UPT10962.1]
  HUE59_04930 [UPT11041.1]
  HUE59_07895 [UPT11528.1]
  HUE59_04450 [UPT10963.1]
  HUE59_04465 [UPT10966.1]
  HUE59_06180 [UPT11253.1]
GT4
  HUE59_02770 [UPT10681.1]
  HUE59_08440 (PelF) [UPT11619.1]
  HUE59_02750 [UPT10678.1]
  HUE59_00295 (GlgA) [UPT10260.1]
  HUE59_01895 [UPT10533.1]
  HUE59_02755 [UPT10679.1]
GT28
  HUE59_09625 [UPT11825.1]
GT35
  HUE59_05345 [UPT11113.1]
GT51
  HUE59_02600 [UPT10655.1]
GT119
  HUE59_09620 (FtsW) [UPT11824.1]
  HUE59_05395 [UPT11123.1]
GTnc
  HUE59_01310 [UPT10430.1]
  HUE59_02785 [UPT10683.1]
CE9
  HUE59_09760 [UPT11847.1]
CBM48+GH13
  HUE59_03475 (GlgX) [UPT10808.1]
  HUE59_01160 (GlgX) [UPT12130.1]
CBM50
  HUE59_09560 [UPT11812.1]